Protoporphyrin-IX biosynthesis in Sneathiella chungangensis

Class: Porphyrin-containing compound metabolism. Proteins placed by automatic annotation (unreviewed entries).

Sub-pathway: 5-aminolevulinate from glycine
Step 1 of 1: 5-aminolevulinate synthase (EC 2.3.1.37). Genes: hemA (GQF03_08255, A0A845MFU0)
  succinyl-CoA + glycine + H(+) = 5-aminolevulinate + CO2 + CoA [RHEA:12921]

Sub-pathway: coproporphyrinogen-III from 5-aminolevulinate
Step 1 of 4: porphobilinogen synthase (EC 4.2.1.24). Genes: hemB (GQF03_04240, A0A845MCF4)
  2 5-aminolevulinate = porphobilinogen + 2 H2O + H(+) [RHEA:24064]
Step 2 of 4: hydroxymethylbilane synthase (EC 2.5.1.61). Genes: hemC (GQF03_16535, A0A845MIS5)
  4 porphobilinogen + H2O = hydroxymethylbilane + 4 NH4(+) [RHEA:13185]
Step 4 of 4: uroporphyrinogen decarboxylase (EC 4.1.1.37). Genes: hemE (GQF03_17150, A0A845MPH6)
  uroporphyrinogen III + 4 H(+) = coproporphyrinogen III + 4 CO2 [RHEA:19865]

Sub-pathway: protoporphyrinogen-IX from coproporphyrinogen-III (AdoMet route)
Step 1 of 1: coproporphyrinogen dehydrogenase (EC 1.3.98.3). Genes: hemN (GQF03_09430, A0A845MHQ9)
  coproporphyrinogen III + 2 S-adenosyl-L-methionine = protoporphyrinogen IX + 2 5'-deoxyadenosine + 2 L-methionine + 2 CO2 [RHEA:15425]

Sub-pathway: protoporphyrinogen-IX from coproporphyrinogen-III (O2 route)
Step 1 of 1: coproporphyrinogen oxidase (EC 1.3.3.3). Genes: hemF (GQF03_09580, A0A845MEV7)
  coproporphyrinogen III + O2 + 2 H(+) = protoporphyrinogen IX + 2 CO2 + 2 H2O [RHEA:18257]

Sub-pathway: protoporphyrin-IX from protoporphyrinogen-IX
Step 1 of 1. Genes: hemJ (GQF03_17160, A0A845MLQ1)
  protoporphyrinogen IX + 3 A = protoporphyrin IX + 3 AH2 [RHEA:62000]
